# Citrate cycle (TCA cycle) - Pseudocoprococcus catus
KEGG pathway cct00020
Organism: Pseudocoprococcus catus (Prokaryotes > Bacteria > Clostridia > Pseudocoprococcus)
The steps and any description are KEGG's general ones. This genome's genes are matched to them by orthology.
Class: Metabolism > Carbohydrate metabolism

Citrate cycle, first carbon oxidation, oxaloacetate => 2-oxoglutarate (module M00010, partly present)
(1) Oxaloacetate + Acetyl-CoA <=> Citrate. Citrate + CoA <=> Acetyl-CoA + H2O + Oxaloacetate (R00351, EC 2.3.3.5). Catalysed by 2-methylcitrate synthase: CC1_10410.
(2) Citrate <=> Isocitrate. Reaction R01325 then R01900 or R01324. No gene is listed for this step.
(3) Isocitrate => 2-Oxoglutarate. Isocitrate + NADP+ <=> Oxalosuccinate + NADPH + H+ (R01899, EC 1.1.1.42). Catalysed by isocitrate dehydrogenase: CC1_11250. Then: Oxalosuccinate <=> 2-Oxoglutarate + CO2 (R00268, EC 1.1.1.42). Catalysed by isocitrate dehydrogenase: CC1_11250. Alternatively: Isocitrate + NADP+ <=> 2-Oxoglutarate + CO2 + NADPH + H+ (R00267, EC 1.1.1.42). Catalysed by isocitrate dehydrogenase: CC1_11250.

Further reactions
* Succinate <=> Fumarate. Quinone + Succinate <=> Hydroquinone + Fumarate (R02164, EC 1.3.5.1). Catalysed by succinate dehydrogenase flavoprotein subunit: CC1_02710.
* Fumarate <=> (S)-Malate. (S)-Malate <=> Fumarate + H2O (R01082, EC 4.2.1.2). Catalysed by fumarate hydratase subunit alpha: CC1_04790; fumarate hydratase subunit beta: CC1_04780.
* Pyruvate <=> Acetyl-CoA. 2 Reduced ferredoxin + Acetyl-CoA + CO2 + 2 H+ <=> 2 Oxidized ferredoxin + Pyruvate + CoA (R01196, EC 1.2.7.1). Catalysed by pyruvate-ferredoxin/flavodoxin oxidoreductase: CC1_34350.
* Oxaloacetate => Phosphoenolpyruvate. ATP + Oxaloacetate <=> ADP + Phosphoenolpyruvate + CO2 (R00341, EC 4.1.1.49). Catalysed by phosphoenolpyruvate carboxykinase (ATP): CC1_05170.

Modules complete in this genome
* Gluconeogenesis, oxaloacetate => fructose-6P (M00003)
* Pyruvate oxidation, pyruvate => acetyl-CoA (M00307)
